# Histidine Biosynthesis (SMP0644262)

Organism: Escherichia coli (strain 55989 / EAEC)
Category: Metabolite Pathway / Metabolic
Propagated by homology from SMP0000830

## Summary
Histidine biosynthesis starts with a product of PRPP biosynthesis pathway, phosphoribosyl pyrophosphate which interacts with a hydrogen ion through an ATP phosphoribosyltransferase resulting in an pyrophosphate and a phosphoribosyl-ATP. The phosphoribosyl-ATP interacts with water through a phosphoribosyl-AMP cyclohydrolase / phosphoribosyl-ATP pyrophosphatase resulting in the release of pyrophosphate, hydrogen ion and a phosphoribosyl-AMP. The same enzyme proceeds to interact with phosphoribosyl-AMP and water resulting in a 1-(5'-Phosphoribosyl)-5-amino-4-imidazolecarboxamide. The product is then isomerized by a N-(5'-phospho-L-ribosyl-formimino)-5-amino-1-(5'-phosphoribosyl)-4-imidazolecarboxamide isomerase resulting in a PhosphoribosylformiminoAICAR-phosphate, which reacts with L-glutamine through an imidazole glycerol phosphate synthase resulting in a L-glutamic acid, hydrogen ion, 5-aminoimidazole-4-carboxamide and a D-erythro-imidazole-glycerol-phosphate. D-erythro-imidazole-glycerol-phosphate reacts with a imidazoleglycerol-phosphate dehydratase / histidinol-phosphatase, dehydrating the compound and resulting in a imidazole acetol-phosphate. Next, imidazole acetol-phosphate reacts with L-glutamic acid through a histidinol-phosphate aminotransferase, releasing oxoglutaric acid and L-histidinol-phosphate. The latter compound interacts with water and a imidazoleglycerol-phosphate dehydratase / histidinol-phosphatase resulting in L-histidinol and phosphate. L-histidinol interacts with a NAD-driven histidinol dehydrogenase resulting in a Histidinal. Histidinal in turn reacts with water in a NAD driven histidinal dehydrogenase resulting in L-Histidine. L-Histidine then represses ATP phosphoribosyltransferase, regulation its own biosynthesis.

## Proteins
Imidazole glycerol phosphate synthase subunit hisH; 1-(5-phosphoribosyl)-5-[(5-phosphoribosylamino)methylideneamino] imidazole-4-carboxamide isomerase; D,D-heptose 1,7-bisphosphate phosphatase; DNA polymerase III subunit psi

## Genes in the diagram
gmhB, holD

## Compounds and other labels in the diagram
1-(5'-Phosphoribosyl)-5-amino-4-imidazolecarboxamide; 5-Aminoimidazole-4-carboxamide; D-Erythro-imidazole-glycerol-phosphate; Histidinal; Hydrogen Ion; Imidazole acetol-phosphate; L-Glutamic acid; L-Glutamine; L-Histidine; L-Histidinol; L-histidinol-phosphate; NAD; NADH; NAD  H+; Oxoglutaric acid; Phosphate; Phosphoribosyl-AMP; Phosphoribosyl-ATP; PhosphoribosylformiminoAICAR-phosphate; Phosphoribosyl pyrophosphate; Protein; Pyrophosphate; Water